L-tryptophan degradation via kynurenine pathway in Bordetella petrii DSM 12804

Class: Amino-acid degradation. Proteins placed by automatic annotation (unreviewed entries).

Sub-pathway: L-kynurenine from L-tryptophan
Step 1 of 2: tryptophan 2,3-dioxygenase (EC 1.13.11.11). Genes: kynA (Bpet3151, A9IU33)
  L-tryptophan + O2 = N-formyl-L-kynurenine [RHEA:24536]
